Organism: Periconia macrospinosa. Proteins placed by automatic annotation (unreviewed entries).

Sub-pathway: glycerone phosphate from glycerol (oxidative route)
Step 2 of 2: glycerone kinase (EC 2.7.1.29); triokinase (EC 2.7.1.28). Genes: DM02DRAFT_675067 (A0A2V1DDC4), DM02DRAFT_556722 (A0A2V1E1Y2)
  dihydroxyacetone + ATP = dihydroxyacetone phosphate + ADP + H(+) [RHEA:15773]
  D-glyceraldehyde + ATP = D-glyceraldehyde 3-phosphate + ADP + H(+) [RHEA:13941]

Pathway: glycerol fermentation (polyol metabolism) in Periconia macrospinosa.
